Fatty acid metabolism in Cisticola juncidis

Class: Lipid metabolism. Proteins placed by automatic annotation (unreviewed entries).

Member: palmitoyl-CoA hydrolase (EC 3.1.2.2). Genes: Acot11 (CISJUN_R13279, A0A7L1QJK3)
  hexadecanoyl-CoA + H2O = hexadecanoate + CoA + H(+) [RHEA:16645]
  tetradecanoyl-CoA + H2O = tetradecanoate + CoA + H(+) [RHEA:40119]
  dodecanoyl-CoA + H2O = dodecanoate + CoA + H(+) [RHEA:30135]
  butanoyl-CoA + H2O = butanoate + CoA + H(+) [RHEA:40111]
Other members. Genes: Tmem189 (CISJUN_R12804, A0A7L1QL12)
